A KEGG organism pathway
Organism: Tardiphaga sp. 709 (Prokaryotes > Bacteria > Alphaproteobacteria > Tardiphaga)
Genes are placed on KEGG's reference pathway by orthology. The organism may not use every step.
Only part of this genome's gene assignments is listed here.

## Interactions and regulation (reference wiring, genes placed by orthology)
Key: -> activation, -| inhibition, => induced expression, =| repressed expression, --- binding, -+- dissociation, ..> indirect effect, -/- lost interaction, ... state change.
dnaA => RSO67_20270 [podJ]

## Genes
lon (RSO67_00100): ATP-dependent Lon protease [K01338; EC 3.4.21.53]
dnaA (RSO67_16730): chromosomal replication initiator protein [K02313]
murG (RSO67_26885): UDP-N-acetylglucosamine--N-acetylmuramyl-(pentapeptide) pyrophosphoryl-undecaprenol N-acetylglucosamine transferase [K02563; EC 2.4.1.227]
ftsZ (RSO67_26935): cell division protein FtsZ [K03531]
clpX (RSO67_00095): ATP-dependent Clp protease ATP-binding subunit ClpX [K03544]
ftsW (RSO67_26880): peptidoglycan glycosyltransferase [K03588; EC 2.4.99.28]
ftsA (RSO67_26930): cell division protein FtsA [K03590]
RSO67_28320: ATP-binding protein [K11357; EC 2.7.13.3]
rseP (RSO67_00325): regulator of sigma E protease [K11749; EC 3.4.24.-]
RSO67_20270: hypothetical protein [K13582]

The pathway described above: Cell cycle - Caulobacter - Tardiphaga sp. 709
KEGG pathway tard04112
Class: Cellular Processes > Cell growth and death
